Fatty acid biosynthesis in Cryobacterium serini

Class: Lipid metabolism. Proteins placed by automatic annotation (unreviewed entries).

Member: beta-ketoacyl-[acyl-carrier-protein] synthase III (EC 2.3.1.180). Genes: fabH (E3T51_08185, A0A4R9BR78)
  malonyl-[ACP] + acetyl-CoA + H(+) = 3-oxobutanoyl-[ACP] + CO2 + CoA [RHEA:12080]
Other members. Genes: acpP (E3T51_08190, A0A4R9BSC7)
